Pathway: Bacterial invasion of epithelial cells - Myotis brandtii (Brandt's bat)
KEGG pathway myb05100
Organism: Myotis brandtii (Brandt's bat) (Eukaryotes > Animals > Mammals > Chiroptera)
Projected from a reference pathway through KEGG orthologs, so not all of it need apply to this organism.
Class: Human Diseases > Infectious disease: bacterial

Many pathogenic bacteria can invade phagocytic and non-phagocytic cells and colonize them intracellularly, then become disseminated to other cells. Invasive bacteria induce their own uptake by non-phagocytic host cells (e.g. epithelial cells) using two mechanisms referred to as zipper model and trigger model. Listeria, Staphylococcus, Streptococcus, and Yersinia are examples of bacteria that enter using the zipper model. These bacteria express proteins on their surfaces that interact with cellular receptors, initiating signalling cascades that result in close apposition of the cellular membrane around the entering bacteria. Shigella and Salmonella are the examples of bacteria entering cells using the trigger model. These bacteria use type III secretion systems to inject protein effectors that interact with the actin cytoskeleton.

## Interactions and regulation (reference wiring, genes placed by orthology)
Key: -> activation, -| inhibition, => induced expression, =| repressed expression, --- binding, -+- dissociation, ..> indirect effect, -/- lost interaction, ... state change.
CDH1 -> CTNNB1
CTNNB1 is linked to CTNNA3/CTNNA1/CTNNA2 and ARHGAP10 (relation type not given)
ARHGAP10 -> ACTB/ACTG1/102251030 [ACTB_G1]
CBL ubiquitinates MET
MET phosphorylates GAB1
GAB1 -> PIK3R1 group (PIK3R1, PIK3R2, PIK3R3, PIK3CA, PIK3CD, PIK3CB); CRKL/CRK/102253195 [CRK]
PIK3R1 group -> CDC42/102239987 [CDC42]
CDC42/102239987 [CDC42] -> WASL
WASL -> ACTR2 group (ACTR2, ACTR3B, ACTR3, ARPC5L, ARPC5, ARPC4, ARPC3, ARPC1B, ARPC1A, ARPC2)
ACTR2 group -> ACTB/ACTG1/102251030 [ACTB_G1]
CRKL/CRK/102253195 [CRK] -> DOCK1
DOCK1 -> RAC1
RAC1 -> WASF1/WASF2
WASF1/WASF2 -> ACTR2 group
SRC -> HCLS1/CTTN; PTK2
HCLS1/CTTN -> DNM3/DNM1/DNM2
PTK2 -> BCAR1
BCAR1 phosphorylates PXN
PXN -> ACTB/ACTG1/102251030 [ACTB_G1]
FN1 -> ITGA5/ITGB1
ITGA5/ITGB1 -> ILK
ILK phosphorylates PXN
ARHGEF26 -> RHOG
RHOG -> ELMO1/ELMO2/ELMO3
ELMO1/ELMO2/ELMO3 -> DOCK1
RHOA -> ACTB/ACTG1/102251030 [ACTB_G1]
VCL -> ACTB/ACTG1/102251030 [ACTB_G1]

## Genes
PIK3CA (102239669): phosphatidylinositol-4,5-bisphosphate 3-kinase catalytic subunit alpha [K00922; EC 2.7.1.153]
PIK3CD (102252921): phosphatidylinositol-4,5-bisphosphate 3-kinase catalytic subunit delta [K00922; EC 2.7.1.153]
PIK3CB (102260487): phosphatidylinositol-4,5-bisphosphate 3-kinase catalytic subunit beta [K00922; EC 2.7.1.153]
DNM3 (102259504): dynamin 3 [K01528; EC 3.6.5.5]
DNM1 (102262334): dynamin 1 [K01528; EC 3.6.5.5]
CTNNB1 (102252849): catenin beta 1 [K02105]
PIK3R1 (102242302): phosphoinositide-3-kinase regulatory subunit 1 [K02649]
PIK3R2 (102253405): phosphoinositide-3-kinase regulatory subunit 2 [K02649]
PIK3R3 (102258430): phosphoinositide-3-kinase regulatory subunit 3 [K02649]
RAC1 (102259160): ras-related C3 botulinum toxin substrate 1 (rho family, small GTP binding protein Rac1) [K04392]
102239987: cell division control protein 42 homolog [K04393]
CDC42 (102257260): cell division cycle 42 [K04393]
CRKL (102248665): CRK like proto-oncogene, adaptor protein [K04438]
CRK (102252934): CRK proto-oncogene, adaptor protein [K04438]
102253195: C-crk adapter molecule crk [K04438]
RHOA (102244315): ras homolog family member A [K04513]
CLTA (102260887): clathrin light chain A [K04644]
CLTB (102261764): clathrin light chain B [K04645]
CLTC (102256340): clathrin heavy chain [K04646]
CBL (102242908): Cbl proto-oncogene [K04707; EC 2.3.2.27]
MET (102263347): MET proto-oncogene, receptor tyrosine kinase [K05099; EC 2.7.10.1]
CDH1 (102243128): cadherin 1 [K05689]
CTNNA3 (102253418): catenin alpha 3 [K05691]
CTNNA1 (102260762): catenin alpha 1 [K05691]
CTNNA2 (102263489): catenin alpha 2 [K05691]
102251030: actin, cytoplasmic 1 [K05692]
ACTB (102256245): actin beta [K05692]
ACTG1 (102263592): actin gamma 1 [K05692]
VCL (102248413): vinculin [K05700]
SRC (102247553): SRC proto-oncogene, non-receptor tyrosine kinase [K05704; EC 2.7.10.2]
FN1 (102244892): fibronectin 1 [K05717]
ITGB1 (102260978): integrin subunit beta 1 [K05719]
PTK2 (102245460): protein tyrosine kinase 2 [K05725; EC 2.7.10.2]
BCAR1 (102256265): BCAR1, Cas family scaffolding protein [K05726]
WASF2 (102257954): WAS protein family member 2 [K05748]
WASF1 (102249211): WAS protein family member 1 [K05753]
ARPC5L (102255042): actin related protein 2/3 complex subunit 5 like [K05754]
ARPC5 (102255354): actin related protein 2/3 complex subunit 5 [K05754]
ARPC4 (102240747): actin related protein 2/3 complex subunit 4 [K05755]
ARPC3 (102261906): actin related protein 2/3 complex subunit 3 [K05756]
ARPC1B (102243291): actin related protein 2/3 complex subunit 1B [K05757]
ARPC1A (102243567): actin related protein 2/3 complex subunit 1A [K05757]
ARPC2 (102247342): actin related protein 2/3 complex subunit 2 [K05758]
PXN (102253973): paxillin [K05760]
HCLS1 (102253912): hematopoietic cell-specific Lyn substrate 1 [K06106]
CTTN (102258076): cortactin [K06106]
ILK (102248130): integrin linked kinase [K06272; EC 2.7.11.1]
CAV1 (102263659): caveolin 1 [K06278]
SHC1 (102245916): SHC adaptor protein 1 [K06279]
ITGA5 (102255900): integrin subunit alpha 5 [K06484]
RHOG (102261582): ras homolog family member G [K07863]
GAB1 (102245609): GRB2 associated binding protein 1 [K09593]
ELMO1 (102248431): engulfment and cell motility 1 [K12366]
CAV2 (102264168): caveolin 2 [K12958]
CAV3 (102239844): caveolin 3 [K12959]
DOCK1 (102248014): dedicator of cytokinesis 1 [K13708]
MAD2L2 (102243286): MAD2 mitotic arrest deficient-like 2 (yeast) [K13728]
ARHGAP10 (102247662): Rho GTPase activating protein 10 [K13736]
SEPTIN1 (102243523): septin 1 [K13737]
CD2AP (102251367): CD2 associated protein [K13738]
ARHGEF26 (102257523): Rho guanine nucleotide exchange factor 26 [K13744]
SEPTIN12 (102249247): septin 12 [K16938]
SEPT9 (102254967): septin-9 [K16938]
SEPTIN3 (102256152): septin 3 [K16938]
SEPTIN11 (102239748): septin 11 [K16939]
SEPTIN8 (102244617): septin 8 [K16939]
SEPTIN6 (102253938): septin 6 [K16939]
SEPTIN2 (102240267): septin 2 [K16942]
ACTR2 (102252768): ARP2 actin related protein 2 homolog [K17260]
SHC2 (102251506): SHC adaptor protein 2 [K17447]
SHC3 (102245983): SHC adaptor protein 3 [K17448]
SHC4 (102239285): SHC adaptor protein 4 [K17449]
ACTR3B (102244688): ARP3 actin related protein 3 homolog B [K18584]
ACTR3 (102246974): ARP3 actin related protein 3 homolog [K18584]
ELMO2 (102262865): engulfment and cell motility protein 2 [K18985]
ELMO3 (102249161): engulfment and cell motility protein 3 [K19241]
DNM2 (102252356): dynamin 2 [K23484; EC 3.6.5.5]
WASL (102251680): Wiskott-Aldrich syndrome like [K23612]
